# not assigned;RNA > regulation of transcription

Organism: Chlamydomonas reinhardtii
Source: MapMan bin assignment (MapMan 3, JGI v5.5)

not assigned;RNA > regulation of transcription > unclassified;secondary metabolism (1):
- CHLRE_07g335350v5 (uncharacterized protein)

Parent bin: not assigned;RNA
Child terms with annotated genes: not assigned;RNA > regulation of transcription > unclassified;secondary metabolism (1)
